Photosynthesis > photophosphorylation > chlororespiration > NADH dehydrogenase-like (NDH) complex > assembly and maintenance > Cpn60 chaperonin heterodimer > subunit alpha
Spirodela polyrhiza, MapMan bin assignment (MapMan store resource 545)

Identifier: 1.1.8.1.6.2.1
Parent bin: Photosynthesis > photophosphorylation > chlororespiration > NADH dehydrogenase-like (NDH) complex > assembly and maintenance > Cpn60 chaperonin heterodimer

Genes assigned to this bin (4):
spipo1g0025400 spipo5g0039700 spipo17g0043100 spipo16g0039200
